Organism: Klenkia soli. Proteins placed by automatic annotation (unreviewed entries).

Member: D-alanine--D-alanine ligase (EC 6.3.2.4). Genes: ddl (SAMN05660199_01625, A0A1H0HZC9), ddl (SAMN05660199_03538, A0A1H0RC28)
  2 D-alanine + ATP = D-alanyl-D-alanine + ADP + phosphate + H(+) [RHEA:11224]
Member: UDP-N-acetylmuramate dehydrogenase (EC 1.3.1.98). Genes: murB (SAMN05660199_04471, A0A1H0UE90)
  UDP-N-acetyl-alpha-D-muramate + NADP(+) = UDP-N-acetyl-3-O-(1-carboxyvinyl)-alpha-D-glucosamine + NADPH + H(+) [RHEA:12248]
Member: glutamate racemase (EC 5.1.1.3). Genes: murI (SAMN05660199_02053, A0A1H0K7F4)
  L-glutamate = D-glutamate [RHEA:12813]
Member: UDP-N-acetylmuramoyl-L-alanine--D-glutamate ligase (EC 6.3.2.9). Genes: murD (SAMN05660199_02549, A0A1H0M888)
  UDP-N-acetyl-alpha-D-muramoyl-L-alanine + D-glutamate + ATP = UDP-N-acetyl-alpha-D-muramoyl-L-alanyl-D-glutamate + ADP + phosphate + H(+) [RHEA:16429]
Member: UDP-N-acetylglucosamine 1-carboxyvinyltransferase (EC 2.5.1.7). Genes: murA (SAMN05660199_01530, A0A1H0HPY9)
  phosphoenolpyruvate + UDP-N-acetyl-alpha-D-glucosamine = UDP-N-acetyl-3-O-(1-carboxyvinyl)-alpha-D-glucosamine + phosphate [RHEA:18681]
Member: UDP-N-acetylmuramate--L-alanine ligase (EC 6.3.2.8). Genes: murC (SAMN05660199_02546, A0A1H0M7V3)
  UDP-N-acetyl-alpha-D-muramate + L-alanine + ATP = UDP-N-acetyl-alpha-D-muramoyl-L-alanine + ADP + phosphate + H(+) [RHEA:23372]
Member: UDP-N-acetylmuramoyl-L-alanyl-D-glutamate--2,6-diaminopimelate ligase (EC 6.3.2.13). Genes: murE (SAMN05660199_02552, A0A1H0M845)
  UDP-N-acetyl-alpha-D-muramoyl-L-alanyl-D-glutamate + meso-2,6-diaminopimelate + ATP = UDP-N-acetyl-alpha-D-muramoyl-L-alanyl-gamma-D-glutamyl-meso-2,6-diaminopimelate + ADP + phosphate + H(+) [RHEA:23676]
Member: UDP-N-acetylmuramoyl-tripeptide--D-alanyl-D-alanine ligase (EC 6.3.2.10). Genes: murF (SAMN05660199_02551, A0A1H0M883)
  D-alanyl-D-alanine + UDP-N-acetyl-alpha-D-muramoyl-L-alanyl-gamma-D-glutamyl-meso-2,6-diaminopimelate + ATP = UDP-N-acetyl-alpha-D-muramoyl-L-alanyl-gamma-D-glutamyl-meso-2,6-diaminopimeloyl-D-alanyl-D-alanine + ADP + phosphate + H(+) [RHEA:28374]
Member: phospho-N-acetylmuramoyl-pentapeptide-transferase (EC 2.7.8.13). Genes: mraY (SAMN05660199_02550, A0A1H0M8C5)
  UDP-N-acetyl-alpha-D-muramoyl-L-alanyl-gamma-D-glutamyl-meso-2,6-diaminopimeloyl-D-alanyl-D-alanine + di-trans,octa-cis-undecaprenyl phosphate = di-trans,octa-cis-undecaprenyl diphospho-N-acetyl-alpha-D-muramoyl-L-alanyl-D-glutamyl-meso-2,6-diaminopimeloyl-D-alanyl-D-alanine + UMP [RHEA:28386]
Member: undecaprenyldiphospho-muramoylpentapeptide beta-N-acetylglucosaminyltransferase (EC 2.4.1.227). Genes: murG (SAMN05660199_02547, A0A1H0M7J4)
  di-trans,octa-cis-undecaprenyl diphospho-N-acetyl-alpha-D-muramoyl-L-alanyl-D-glutamyl-meso-2,6-diaminopimeloyl-D-alanyl-D-alanine + UDP-N-acetyl-alpha-D-glucosamine = di-trans,octa-cis-undecaprenyl diphospho-[N-acetyl-alpha-D-glucosaminyl-(1->4)]-N-acetyl-alpha-D-muramoyl-L-alanyl-D-glutamyl-meso-2,6-diaminopimeloyl-D-alanyl-D-alanine + UDP + H(+) [RHEA:31227]
Other members. Genes: SAMN05660199_02105 (A0A1H0KDE9), SAMN05660199_03978 (A0A1H0SZ14)

Pathway: peptidoglycan biosynthesis (cell wall biogenesis) in Klenkia soli.
